Arginine biosynthesis in Ichthyobacterium seriolicida JBKA-6

Genome GCF_002369955.1 (Bacteroidota); 2 of 12 orthologous groups present.

- CarA, Carbamoylphosphate synthase small subunit (COG0505; EC 6.3.5.5): JBKA6_RS03605 (WP_096685941.1, 372 aa)
  hydrogencarbonate + L-glutamine + 2 ATP + H2O = carbamoyl phosphate + L-glutamate + 2 ADP + phosphate + 2 H(+)
- CarB, Carbamoylphosphate synthase large subunit (COG0458; EC 6.3.5.5): JBKA6_RS05110 (WP_096686504.1, 949 aa)
  hydrogencarbonate + L-glutamine + 2 ATP + H2O = carbamoyl phosphate + L-glutamate + 2 ADP + phosphate + 2 H(+)
Not found in this genome: ArgA (COG1246), ArgJ (COG1364), ArgB (COG0548), ArgC (COG0002), ArgD (COG0160), ArgD (COG4992), ArgE (COG0624), ArgF (COG0078), ArgG (COG0137), ArgH (COG0165)
